Organism: Physcomitrium patens
Source: MapMan bin assignment (MapMan store resource 542)

Genes assigned to this bin (1):
- pp3c11_14450v3.1

MapMan bin: RNA processing > pre-RNA splicing > U2-type-intron-specific major spliceosome > U2 small nuclear ribonucleoprotein particle (snRNP) > splicing factor 3B complex > component SF3B1/SAP155
Identifier: 16.1.1.2.4.1
Parent bin: RNA processing > pre-RNA splicing > U2-type-intron-specific major spliceosome > U2 small nuclear ribonucleoprotein particle (snRNP) > splicing factor 3B complex
